# Monobactam biosynthesis - Malassezia restricta
KEGG pathway mrt00261
Organism: Malassezia restricta (Eukaryotes > Fungi > Basidiomycetes > Malasseziomycetes)
The steps and any description are KEGG's general ones. This genome's genes are matched to them by orthology.
Class: Metabolism > Biosynthesis of other secondary metabolites

Reactions:
* L-Aspartate => 4-Phospho-L-aspartate. ATP + L-Aspartate <=> ADP + 4-Phospho-L-aspartate (R00480, EC 2.7.2.4). Catalysed by aspartate kinase: MRET_1880.
* Sulfate => Adenylyl sulfate. ATP + Sulfate <=> Diphosphate + Adenylyl sulfate (R00529, EC 2.7.7.4). Catalysed by sulfate adenylyltransferase: MRET_0714.

Other genes on the map:
* MRET_1705: aspartate-semialdehyde dehydrogenase [K00133; EC 1.2.1.11]
